# Protein homeostasis > ubiquitin-proteasome system > membrane-associated protein degradation > CDC48-NPL4-UFD1 chaperone complex

Organism: Daucus carota
Source: MapMan bin assignment (PLAZA 5.0)

Protein homeostasis > ubiquitin-proteasome system > membrane-associated protein degradation > CDC48-NPL4-UFD1 chaperone complex > platform ATPase component CDC48 (5):
- DCAR_016471
- DCAR_020824
- DCAR_030045
- DCAR_017688
- DCAR_014993

Protein homeostasis > ubiquitin-proteasome system > membrane-associated protein degradation > CDC48-NPL4-UFD1 chaperone complex > component UFD1 (3):
DCAR_007439 DCAR_028945 DCAR_019853

Protein homeostasis > ubiquitin-proteasome system > membrane-associated protein degradation > CDC48-NPL4-UFD1 chaperone complex > component NPL4 (1):
- DCAR_012436

Identifier: 19.2.4.1
Parent bin: Protein homeostasis > ubiquitin-proteasome system > membrane-associated protein degradation
Child terms with annotated genes: Protein homeostasis > ubiquitin-proteasome system > membrane-associated protein degradation > CDC48-NPL4-UFD1 chaperone complex > platform ATPase component CDC48 (5); Protein homeostasis > ubiquitin-proteasome system > membrane-associated protein degradation > CDC48-NPL4-UFD1 chaperone complex > component UFD1 (3); Protein homeostasis > ubiquitin-proteasome system > membrane-associated protein degradation > CDC48-NPL4-UFD1 chaperone complex > component NPL4 (1)
